MapMan bin: Carbohydrate metabolism > starch metabolism > biosynthesis > starch synthase activities > granule-bound starch (amylose) synthase
Species: Cucumis sativus L.
Database: MapMan bin assignment (PLAZA 5.0)
Identifier: 3.2.2.4.6
Parent bin: Carbohydrate metabolism > starch metabolism > biosynthesis > starch synthase activities

Genes assigned to this bin (1):
- CsaV3_5G001560
